Fatty acid biosynthesis in Chlamydia serpentis

Class: Lipid metabolism. Proteins placed by automatic annotation (unreviewed entries).

Member: beta-ketoacyl-[acyl-carrier-protein] synthase III (EC 2.3.1.180). Genes: fabH (C10C_0268, A0A2R8FAT6)
  malonyl-[ACP] + acetyl-CoA + H(+) = 3-oxobutanoyl-[ACP] + CO2 + CoA [RHEA:12080]
Member: 3-oxoacyl-[acyl-carrier-protein] reductase (EC 1.1.1.100). Genes: fabG (C10C_0266, A0A2R8FAH7)
  a (3R)-hydroxyacyl-[ACP] + NADP(+) = a 3-oxoacyl-[ACP] + NADPH + H(+) [RHEA:17397]
Member: beta-ketoacyl-[acyl-carrier-protein] synthase I (EC 2.3.1.41); beta-ketoacyl-[acyl-carrier-protein] synthase II (EC 2.3.1.179). Genes: fabF (C10C_0889, A0A2R8FCI5)
  a fatty acyl-[ACP] + malonyl-[ACP] + H(+) = a 3-oxoacyl-[ACP] + holo-[ACP] + CO2 [RHEA:22836]
  (9Z)-hexadecenoyl-[ACP] + malonyl-[ACP] + H(+) = 3-oxo-(11Z)-octadecenoyl-[ACP] + holo-[ACP] + CO2 [RHEA:55040]
Other members. Genes: accB (C10C_0157, A0A2R8FA91), acpP (C10C_0265, A0A2R8FAJ0)
